Organism: Salinibaculum sp. KK48, genome GCF_030505615.1 (Euryarchaeota); 2 of 8 orthologous groups of one pathway present.

- SNZ1, Pyridoxal 5'-phosphate synthase subunit PdxS (COG0214; EC 4.3.3.6): QYL91_RS00595 (WP_302081449.1, 302 aa)
  aldehydo-D-ribose 5-phosphate + D-glyceraldehyde 3-phosphate + L-glutamine = pyridoxal 5'-phosphate + L-glutamate + phosphate + 3 H2O + H(+)
- SNZ2, Pyridoxal 5'-phosphate synthase subunit PdxT (glutamine amidotransferase) (COG0311; EC 4.3.3.6): QYL91_RS05595 (WP_302082396.1, 199 aa)
  aldehydo-D-ribose 5-phosphate + D-glyceraldehyde 3-phosphate + L-glutamine = pyridoxal 5'-phosphate + L-glutamate + phosphate + 3 H2O + H(+)
Not found in this genome: PdxB (COG1052), dxs (COG1154), pdxA (COG1995), pdxJ (COG0854), pdxK (COG2240), pdxH (COG0259)

Pathway or system: Pyridoxal phosphate biosynthesis.
